Organism: Miscanthus sinensis
Source: MapMan bin assignment (PLAZA 5.0)

Genes assigned to this bin (3):
- Misin01G298900
- Misin01G471700
- Misin02G287400

MapMan bin: Photosynthesis > photophosphorylation > photosystem II > assembly > assembly factor (PAM68)
Identifier: 1.1.1.3.14
Parent bin: Photosynthesis > photophosphorylation > photosystem II > assembly
